CTP biosynthesis via de novo pathway in Chlorobaculum thiosulfatiphilum

Class: Pyrimidine metabolism. Proteins placed by automatic annotation (unreviewed entries).

Sub-pathway: UDP from UMP (UMPK route)
Step 1 of 1: UMP kinase (EC 2.7.4.22). Genes: pyrH (FGF66_02885, A0A5C4S8K6)
  UMP + ATP = UDP + ADP [RHEA:24400]

Sub-pathway: CTP from UDP
Step 2 of 2: CTP synthase (glutamine hydrolyzing) (EC 6.3.4.2). Genes: pyrG (FGF66_03640, A0A5C4S7N2)
  UTP + L-glutamine + ATP + H2O = CTP + L-glutamate + ADP + phosphate + 2 H(+) [RHEA:26426]
  L-glutamine + H2O = L-glutamate + NH4(+) [RHEA:15889]
  UTP + NH4(+) + ATP = CTP + ADP + phosphate + 2 H(+) [RHEA:16597]
